Thioredoxin Pathway (SMP0355929)

Organism: Bacteroides fluxus YIT 12057
Category: Metabolite Pathway / Metabolic
Propagated by homology from SMP0002094

Description:
Thioredoxins are a class of proteins that are used in redox reactions, and are found in all living organisms. In humans, they respond to reactive oxygen species, while in plants they are important for growth, photosynthesis, flowering and seed formation. In E. coli, thioredoxins catalyze a number of redox reactions, and are important in stress response, as well as other functions. In this pathway, oxidized thioredoxin is reduced by thioredoxin reductase, in order to form reduced thioredoxin. This reaction also uses NADPH as a cofactor. Reduced thioredoxin then, as part of a redox reaction, acts as the oxidizing agent and converts an oxidized electron acceptor into a reduced electron acceptor. This then produces oxidized thioredoxin, which can be further reduced and reused in other redox reactions.

Proteins:
Thioredoxin reductase

Genes in the diagram:
HMPREF9446_01665

Compounds and other labels in the diagram:
Hydrogen Ion; NADP; NADPH; oxidized electron acceptor; oxidized thioredoxin ; reduced electron acceptor; reduced thioredoxin

Reactions among these elements:
1. reduced thioredoxin + oxidized electron acceptor => oxidized thioredoxin  + reduced electron acceptor
2. oxidized thioredoxin  + NADPH + Hydrogen Ion => reduced thioredoxin + NADP; catalyst: thioredoxin reductase